L-lysine degradation via saccharopine pathway in Devosia soli

Class: Amino-acid degradation. Proteins placed by automatic annotation (unreviewed entries).

Sub-pathway: glutaryl-CoA from L-lysine
Step 6 of 6: dihydrolipoyllysine-residue succinyltransferase (EC 2.3.1.61). Genes: VW35_07645 (A0A0F5LDL0)
  N(6)-[(R)-dihydrolipoyl]-L-lysyl-[protein] + succinyl-CoA = N(6)-[(R)-S(8)-succinyldihydrolipoyl]-L-lysyl-[protein] + CoA [RHEA:15213]
